L-leucine biosynthesis in Muricoccus roseus

Class: Amino-acid biosynthesis. Proteins placed by automatic annotation (unreviewed entries).

Sub-pathway: L-leucine from 3-methyl-2-oxobutanoate
Step 1 of 4: 2-isopropylmalate synthase (EC 2.3.3.13). Genes: leuA (SAMN02745194_04502, A0A1M6QTC0)
  3-methyl-2-oxobutanoate + acetyl-CoA + H2O = (2S)-2-isopropylmalate + CoA + H(+) [RHEA:21524]
Step 2 of 4: 3-isopropylmalate dehydratase (EC 4.2.1.33). Genes: leuC (SAMN02745194_03179, A0A1M6LHM2), leuD (SAMN02745194_03180, A0A1M6LHW5), leuC (SAMN02745194_04053, A0A1M6PA26), leuD (SAMN02745194_04054, A0A1M6PA85)
  (2R,3S)-3-isopropylmalate = (2S)-2-isopropylmalate [RHEA:32287]
Step 3 of 4: 3-isopropylmalate dehydrogenase (EC 1.1.1.85). Genes: leuB (SAMN02745194_03181, A0A1M6LHU1)
  (2R,3S)-3-isopropylmalate + NAD(+) = 4-methyl-2-oxopentanoate + CO2 + NADH [RHEA:32271]
Step 4 of 4: branched-chain-amino-acid transaminase (EC 2.6.1.42). Genes: SAMN02745194_01872 (A0A1M6GZX8)
  L-leucine + 2-oxoglutarate = 4-methyl-2-oxopentanoate + L-glutamate [RHEA:18321]
  L-isoleucine + 2-oxoglutarate = (S)-3-methyl-2-oxopentanoate + L-glutamate [RHEA:24801]
  L-valine + 2-oxoglutarate = 3-methyl-2-oxobutanoate + L-glutamate [RHEA:24813]
Step 4 of 4: branched-chain-amino-acid transaminase (EC 2.6.1.42). Genes: ilvE (SAMN02745194_01861, A0A1M6GYW1)
  L-leucine + 2-oxoglutarate = 4-methyl-2-oxopentanoate + L-glutamate [RHEA:18321]
  L-valine + 2-oxoglutarate = 3-methyl-2-oxobutanoate + L-glutamate [RHEA:24813]
  L-isoleucine + 2-oxoglutarate = (S)-3-methyl-2-oxopentanoate + L-glutamate [RHEA:24801]
